Organism: Edaphobacter aggregans. Proteins placed by automatic annotation (unreviewed entries).

Member: ribonucleoside-diphosphate reductase (EC 1.17.4.1). Genes: EDE15_0496 (A0A3R9R0J0), EDE15_0497 (A0A428MDS9)
  a 2'-deoxyribonucleoside 5'-diphosphate + [thioredoxin]-disulfide + H2O = a ribonucleoside 5'-diphosphate + [thioredoxin]-dithiol [RHEA:23252]

Pathway: DNA replication (genetic information processing) in Edaphobacter aggregans.
